Tetrahydrofolate biosynthesis in Virgibacillus pantothenticus

Class: Cofactor biosynthesis. Proteins placed by automatic annotation (unreviewed entries).

Sub-pathway: 2-amino-4-hydroxy-6-hydroxymethyl-7,8-dihydropteridine diphosphate from 7,8-dihydroneopterin triphosphate
Step 3 of 4: dihydroneopterin aldolase (EC 4.1.2.25). Genes: AFK71_04985 (A0A0L0QSD1)
  7,8-dihydroneopterin = 6-hydroxymethyl-7,8-dihydropterin + glycolaldehyde [RHEA:10540]
Step 4 of 4: 2-amino-4-hydroxy-6-hydroxymethyldihydropteridine diphosphokinase (EC 2.7.6.3). Genes: AFK71_04980 (A0A0L0QR45)
  6-hydroxymethyl-7,8-dihydropterin + ATP = (7,8-dihydropterin-6-yl)methyl diphosphate + AMP + H(+) [RHEA:11412]

Sub-pathway: 7,8-dihydrofolate from 2-amino-4-hydroxy-6-hydroxymethyl-7,8-dihydropteridine diphosphate and 4-aminobenzoate
Step 1 of 2: dihydropteroate synthase (EC 2.5.1.15). Genes: AFK71_04990 (A0A0L0QT50)
  (7,8-dihydropterin-6-yl)methyl diphosphate + 4-aminobenzoate = 7,8-dihydropteroate + diphosphate [RHEA:19949]

Sub-pathway: 5,6,7,8-tetrahydrofolate from 7,8-dihydrofolate
Step 1 of 1: dihydrofolate reductase (EC 1.5.1.3). Genes: AFK71_18270 (A0A0L0QNW8)
  (6S)-5,6,7,8-tetrahydrofolate + NADP(+) = 7,8-dihydrofolate + NADPH + H(+) [RHEA:15009]
